Coenzyme metabolism > FMN/FAD biosynthesis
Solanum lycopersicum, MapMan bin assignment (MapMan store resource 539)

Identifier: 7.10
Parent bin: Coenzyme metabolism
Child terms with annotated genes: Coenzyme metabolism > FMN/FAD biosynthesis > ribitol kinase (1); Coenzyme metabolism > FMN/FAD biosynthesis > FMN hydrolase (1); Coenzyme metabolism > FMN/FAD biosynthesis > FAD synthetase (RibF) (1); Coenzyme metabolism > FMN/FAD biosynthesis > FAD pyrophosphatase (1); Coenzyme metabolism > FMN/FAD biosynthesis > monofunctional GTP cyclohydrolase II (RibA) (1); Coenzyme metabolism > FMN/FAD biosynthesis > bifunctional GTP cyclohydrolase II (RibA) and DHBP synthase (RibB) (2); Coenzyme metabolism > FMN/FAD biosynthesis > pyrimidine deaminase (PyrD) (1); Coenzyme metabolism > FMN/FAD biosynthesis > pyrimidine reductase (PyrR) (1); Coenzyme metabolism > FMN/FAD biosynthesis > pyrimidine phosphatase (PyrP) (1); Coenzyme metabolism > FMN/FAD biosynthesis > lumazine synthase (RibE) (2); Coenzyme metabolism > FMN/FAD biosynthesis > riboflavin synthase (RibC) (1); Coenzyme metabolism > FMN/FAD biosynthesis > riboflavin kinase (1)

Coenzyme metabolism > FMN/FAD biosynthesis > ribitol kinase (1):
- LOC101244198 (FGGY carbohydrate kinase domain-containing protein)

Coenzyme metabolism > FMN/FAD biosynthesis > FMN hydrolase (1):
- LOC101259936 (flavin mononucleotide hydrolase 1, chloroplatic)

Coenzyme metabolism > FMN/FAD biosynthesis > FAD synthetase (RibF) (1):
LOC101268091

Coenzyme metabolism > FMN/FAD biosynthesis > FAD pyrophosphatase (1):
- LOC101263980 (nudix hydrolase 23, chloroplastic)

Coenzyme metabolism > FMN/FAD biosynthesis > monofunctional GTP cyclohydrolase II (RibA) (1):
- Solyc11g073160

Coenzyme metabolism > FMN/FAD biosynthesis > bifunctional GTP cyclohydrolase II (RibA) and DHBP synthase (RibB) (2):
LOC101263963, ribA

Coenzyme metabolism > FMN/FAD biosynthesis > pyrimidine deaminase (PyrD) (1):
- LOC101263546 (riboflavin biosynthesis protein PYRD, chloroplastic)

Coenzyme metabolism > FMN/FAD biosynthesis > pyrimidine reductase (PyrR) (1):
LOC101248871

Coenzyme metabolism > FMN/FAD biosynthesis > pyrimidine phosphatase (PyrP) (1):
- LOC101258773 (5-amino-6-(5-phospho-D-ribitylamino)uracil phosphatase, chloroplastic)

Coenzyme metabolism > FMN/FAD biosynthesis > lumazine synthase (RibE) (2):
- LOC101259864 (6,7-dimethyl-8-ribityllumazine synthase, chloroplastic)
- LOC101251867 (6,7-dimethyl-8-ribityllumazine synthase, chloroplastic)

Coenzyme metabolism > FMN/FAD biosynthesis > riboflavin synthase (RibC) (1):
LOC101265745

Coenzyme metabolism > FMN/FAD biosynthesis > riboflavin kinase (1):
LOC101254050
